AMP biosynthesis via salvage pathway in Collimonas fungivorans Ter331

Class: Purine metabolism. Proteins placed by automatic annotation (unreviewed entries).

Sub-pathway: AMP from ADP
Step 1 of 1: adenylate kinase (EC 2.7.4.3). Genes: adk (CFU_1223, G0AJC1)
  AMP + ATP = 2 ADP [RHEA:12973]
